Pathway: Fatty acid degradation - Ictidomys tridecemlineatus (thirteen-lined ground squirrel)
KEGG pathway iti00071
Organism: Ictidomys tridecemlineatus (thirteen-lined ground squirrel) (Eukaryotes > Animals > Mammals > Rodents)
Genes are placed on KEGG's reference pathway by orthology. The organism may not use every step.
Class: Metabolism > Lipid metabolism

[beta-Oxidation (module M00087, complete in this genome)]
Step 1: Palmitoyl-CoA => trans-Hexadec-2-enoyl-CoA. Palmitoyl-CoA + FAD <=> trans-Hexadec-2-enoyl-CoA + FADH2 (R01279, EC 1.3.3.6, 1.3.8.7, 1.3.8.8, 1.3.8.9). Catalysed by acyl-CoA oxidase: Acox3 (101963198), Acox1 (101965362); acyl-CoA dehydrogenase: Acadm (101958209); long-chain-acyl-CoA dehydrogenase: Acadl (101978077); very long chain acyl-CoA dehydrogenase: Acadvl (101967118).
Step 2: trans-Hexadec-2-enoyl-CoA <=> (S)-3-Hydroxyhexadecanoyl-CoA. (S)-3-Hydroxyhexadecanoyl-CoA <=> trans-Hexadec-2-enoyl-CoA + H2O (R04738, EC 4.2.1.17). Catalysed by enoyl-CoA hydratase: Echs1 (101972182); enoyl-CoA hydratase / 3-hydroxyacyl-CoA dehydrogenase / 3,2-trans-enoyl-CoA isomerase: 101954746; enoyl-CoA hydratase / long-chain 3-hydroxyacyl-CoA dehydrogenase: Hadha (101955476).
Step 3: (S)-3-Hydroxyhexadecanoyl-CoA <=> 3-Oxopalmitoyl-CoA. (S)-3-Hydroxyhexadecanoyl-CoA + NAD+ <=> 3-Oxopalmitoyl-CoA + NADH + H+ (R04737, EC 1.1.1.211, 1.1.1.35). Catalysed by 3-hydroxyacyl-CoA dehydrogenase: Hadh (101972637); enoyl-CoA hydratase / 3-hydroxyacyl-CoA dehydrogenase / 3,2-trans-enoyl-CoA isomerase: 101954746; enoyl-CoA hydratase / long-chain 3-hydroxyacyl-CoA dehydrogenase: Hadha.
Step 4: 3-Oxopalmitoyl-CoA <=> Tetradecanoyl-CoA + Acetyl-CoA. Tetradecanoyl-CoA + Acetyl-CoA <=> CoA + 3-Oxopalmitoyl-CoA (R03991, EC 2.3.1.16). Catalysed by acetyl-CoA acyltransferase 2: Acaa2 (101965134); acetyl-CoA acyltransferase: Hadhb (101955769); acetyl-CoA acyltransferase 1: 101972042, 101973579.
Step 5: Tetradecanoyl-CoA => trans-Tetradec-2-enoyl-CoA. Tetradecanoyl-CoA + FAD <=> trans-Tetradec-2-enoyl-CoA + FADH2 (R03990, EC 1.3.3.6, 1.3.8.7, 1.3.8.8, 1.3.8.9). Catalysed by acyl-CoA oxidase: Acox3, Acox1; acyl-CoA dehydrogenase: Acadm; long-chain-acyl-CoA dehydrogenase: Acadl; very long chain acyl-CoA dehydrogenase: Acadvl.
Step 6: trans-Tetradec-2-enoyl-CoA <=> (S)-3-Hydroxytetradecanoyl-CoA. (S)-3-Hydroxytetradecanoyl-CoA <=> trans-Tetradec-2-enoyl-CoA + H2O (R04740, EC 4.2.1.17). Catalysed by enoyl-CoA hydratase: Echs1; enoyl-CoA hydratase / 3-hydroxyacyl-CoA dehydrogenase / 3,2-trans-enoyl-CoA isomerase: 101954746; enoyl-CoA hydratase / long-chain 3-hydroxyacyl-CoA dehydrogenase: Hadha.
Step 7: (S)-3-Hydroxytetradecanoyl-CoA <=> 3-Oxotetradecanoyl-CoA. (S)-3-Hydroxytetradecanoyl-CoA + NAD+ <=> 3-Oxotetradecanoyl-CoA + NADH (R04739, EC 1.1.1.211, 1.1.1.35). Catalysed by 3-hydroxyacyl-CoA dehydrogenase: Hadh; enoyl-CoA hydratase / 3-hydroxyacyl-CoA dehydrogenase / 3,2-trans-enoyl-CoA isomerase: 101954746; enoyl-CoA hydratase / long-chain 3-hydroxyacyl-CoA dehydrogenase: Hadha.
Step 8: 3-Oxotetradecanoyl-CoA <=> Lauroyl-CoA + Acetyl-CoA. Lauroyl-CoA + Acetyl-CoA <=> CoA + 3-Oxotetradecanoyl-CoA (R03858, EC 2.3.1.16). Catalysed by acetyl-CoA acyltransferase 2: Acaa2; acetyl-CoA acyltransferase: Hadhb; acetyl-CoA acyltransferase 1: 101972042, 101973579.
Step 9: Lauroyl-CoA => 2-trans-Dodecenoyl-CoA. Lauroyl-CoA + FAD <=> 2-trans-Dodecenoyl-CoA + FADH2 (R03857, EC 1.3.3.6, 1.3.8.7, 1.3.8.8). Catalysed by acyl-CoA oxidase: Acox3, Acox1; acyl-CoA dehydrogenase: Acadm; long-chain-acyl-CoA dehydrogenase: Acadl.
Step 10: 2-trans-Dodecenoyl-CoA <=> (S)-3-Hydroxydodecanoyl-CoA. (S)-3-Hydroxydodecanoyl-CoA <=> 2-trans-Dodecenoyl-CoA + H2O (R04170, EC 4.2.1.17). Catalysed by enoyl-CoA hydratase: Echs1; enoyl-CoA hydratase / 3-hydroxyacyl-CoA dehydrogenase / 3,2-trans-enoyl-CoA isomerase: 101954746; enoyl-CoA hydratase / long-chain 3-hydroxyacyl-CoA dehydrogenase: Hadha.
Step 11: (S)-3-Hydroxydodecanoyl-CoA <=> 3-Oxododecanoyl-CoA. (S)-3-Hydroxydodecanoyl-CoA + NAD+ <=> 3-Oxododecanoyl-CoA + NADH + H+ (R04741, EC 1.1.1.211, 1.1.1.35). Catalysed by 3-hydroxyacyl-CoA dehydrogenase: Hadh; enoyl-CoA hydratase / 3-hydroxyacyl-CoA dehydrogenase / 3,2-trans-enoyl-CoA isomerase: 101954746; enoyl-CoA hydratase / long-chain 3-hydroxyacyl-CoA dehydrogenase: Hadha.
Step 12: 3-Oxododecanoyl-CoA <=> Decanoyl-CoA + Acetyl-CoA. Decanoyl-CoA + Acetyl-CoA <=> CoA + 3-Oxododecanoyl-CoA (R04742, EC 2.3.1.16). Catalysed by acetyl-CoA acyltransferase 2: Acaa2; acetyl-CoA acyltransferase: Hadhb; acetyl-CoA acyltransferase 1: 101972042, 101973579.
Step 13: Decanoyl-CoA => trans-Dec-2-enoyl-CoA. Decanoyl-CoA + FAD <=> trans-Dec-2-enoyl-CoA + FADH2 (R04754, EC 1.3.3.6, 1.3.8.7, 1.3.8.8). Catalysed by acyl-CoA oxidase: Acox3, Acox1; acyl-CoA dehydrogenase: Acadm; long-chain-acyl-CoA dehydrogenase: Acadl.
Step 14: trans-Dec-2-enoyl-CoA <=> (S)-Hydroxydecanoyl-CoA. (S)-Hydroxydecanoyl-CoA <=> trans-Dec-2-enoyl-CoA + H2O (R04744, EC 4.2.1.17). Catalysed by enoyl-CoA hydratase: Echs1; enoyl-CoA hydratase / 3-hydroxyacyl-CoA dehydrogenase / 3,2-trans-enoyl-CoA isomerase: 101954746; enoyl-CoA hydratase / long-chain 3-hydroxyacyl-CoA dehydrogenase: Hadha.
Step 15: (S)-Hydroxydecanoyl-CoA <=> 3-Oxodecanoyl-CoA. (S)-Hydroxydecanoyl-CoA + NAD+ <=> 3-Oxodecanoyl-CoA + NADH + H+ (R04743, EC 1.1.1.211, 1.1.1.35). Catalysed by 3-hydroxyacyl-CoA dehydrogenase: Hadh; enoyl-CoA hydratase / 3-hydroxyacyl-CoA dehydrogenase / 3,2-trans-enoyl-CoA isomerase: 101954746; enoyl-CoA hydratase / long-chain 3-hydroxyacyl-CoA dehydrogenase: Hadha.
Step 16: 3-Oxodecanoyl-CoA <=> Octanoyl-CoA + Acetyl-CoA. Octanoyl-CoA + Acetyl-CoA <=> CoA + 3-Oxodecanoyl-CoA (R03778, EC 2.3.1.16). Catalysed by acetyl-CoA acyltransferase 2: Acaa2; acetyl-CoA acyltransferase: Hadhb; acetyl-CoA acyltransferase 1: 101972042, 101973579.
Step 17: Octanoyl-CoA => trans-Oct-2-enoyl-CoA. Octanoyl-CoA + FAD <=> trans-Oct-2-enoyl-CoA + FADH2 (R03777, EC 1.3.3.6, 1.3.8.7, 1.3.8.8). Catalysed by acyl-CoA oxidase: Acox3, Acox1; acyl-CoA dehydrogenase: Acadm; long-chain-acyl-CoA dehydrogenase: Acadl.
Step 18: trans-Oct-2-enoyl-CoA <=> (S)-3-Hydroxyoctanoyl-CoA. (S)-3-Hydroxyoctanoyl-CoA <=> trans-Oct-2-enoyl-CoA + H2O (R04746, EC 4.2.1.17). Catalysed by enoyl-CoA hydratase: Echs1; enoyl-CoA hydratase / 3-hydroxyacyl-CoA dehydrogenase / 3,2-trans-enoyl-CoA isomerase: 101954746; enoyl-CoA hydratase / long-chain 3-hydroxyacyl-CoA dehydrogenase: Hadha.
Step 19: (S)-3-Hydroxyoctanoyl-CoA <=> 3-Oxooctanoyl-CoA. (S)-3-Hydroxyoctanoyl-CoA + NAD+ <=> 3-Oxooctanoyl-CoA + NADH + H+ (R04745, EC 1.1.1.211, 1.1.1.35). Catalysed by 3-hydroxyacyl-CoA dehydrogenase: Hadh; enoyl-CoA hydratase / 3-hydroxyacyl-CoA dehydrogenase / 3,2-trans-enoyl-CoA isomerase: 101954746; enoyl-CoA hydratase / long-chain 3-hydroxyacyl-CoA dehydrogenase: Hadha.
Step 20: 3-Oxooctanoyl-CoA <=> Hexanoyl-CoA + Acetyl-CoA. Hexanoyl-CoA + Acetyl-CoA <=> CoA + 3-Oxooctanoyl-CoA (R04747, EC 2.3.1.16). Catalysed by acetyl-CoA acyltransferase 2: Acaa2; acetyl-CoA acyltransferase: Hadhb; acetyl-CoA acyltransferase 1: 101972042, 101973579.
Step 21: Hexanoyl-CoA => trans-Hex-2-enoyl-CoA. Hexanoyl-CoA + FAD <=> trans-Hex-2-enoyl-CoA + FADH2 (R04751, EC 1.3.3.6, 1.3.8.1, 1.3.8.5, 1.3.8.7, 1.3.8.8). Catalysed by acyl-CoA oxidase: Acox3, Acox1; butyryl-CoA dehydrogenase: Acads (101975440); acyl-CoA dehydrogenase: Acadm; long-chain-acyl-CoA dehydrogenase: Acadl; short-chain 2-methylacyl-CoA dehydrogenase: Acadsb (101959122).
Step 22: trans-Hex-2-enoyl-CoA <=> (S)-Hydroxyhexanoyl-CoA. (S)-Hydroxyhexanoyl-CoA <=> trans-Hex-2-enoyl-CoA + H2O (R04749, EC 4.2.1.17). Catalysed by enoyl-CoA hydratase: Echs1; enoyl-CoA hydratase / 3-hydroxyacyl-CoA dehydrogenase / 3,2-trans-enoyl-CoA isomerase: 101954746; enoyl-CoA hydratase / long-chain 3-hydroxyacyl-CoA dehydrogenase: Hadha.
Step 23: (S)-Hydroxyhexanoyl-CoA <=> 3-Oxohexanoyl-CoA. (S)-Hydroxyhexanoyl-CoA + NAD+ <=> 3-Oxohexanoyl-CoA + NADH + H+ (R04748, EC 1.1.1.211, 1.1.1.35). Catalysed by 3-hydroxyacyl-CoA dehydrogenase: Hadh; enoyl-CoA hydratase / 3-hydroxyacyl-CoA dehydrogenase / 3,2-trans-enoyl-CoA isomerase: 101954746; enoyl-CoA hydratase / long-chain 3-hydroxyacyl-CoA dehydrogenase: Hadha.
Step 24: 3-Oxohexanoyl-CoA <=> Butanoyl-CoA + Acetyl-CoA. Acetyl-CoA + Butanoyl-CoA <=> CoA + 3-Oxohexanoyl-CoA (R01177, EC 2.3.1.16, 2.3.1.9). Catalysed by acetyl-CoA C-acetyltransferase: Acat2 (101964363), Acat1 (101975044); acetyl-CoA acyltransferase 2: Acaa2; acetyl-CoA acyltransferase: Hadhb; acetyl-CoA acyltransferase 1: 101972042, 101973579.
Step 25: Butanoyl-CoA => Crotonoyl-CoA. Butanoyl-CoA + FAD <=> FADH2 + Crotonoyl-CoA (R01175, EC 1.3.3.6, 1.3.8.1, 1.3.8.7). Catalysed by acyl-CoA oxidase: Acox3, Acox1; butyryl-CoA dehydrogenase: Acads; acyl-CoA dehydrogenase: Acadm; short-chain 2-methylacyl-CoA dehydrogenase: Acadsb.
Step 26: Crotonoyl-CoA <=> (S)-3-Hydroxybutanoyl-CoA. (S)-3-Hydroxybutanoyl-CoA <=> Crotonoyl-CoA + H2O (R03026, EC 4.2.1.17). Catalysed by enoyl-CoA hydratase: Echs1; enoyl-CoA hydratase / 3-hydroxyacyl-CoA dehydrogenase / 3,2-trans-enoyl-CoA isomerase: 101954746; enoyl-CoA hydratase / long-chain 3-hydroxyacyl-CoA dehydrogenase: Hadha.
Step 27: (S)-3-Hydroxybutanoyl-CoA <=> Acetoacetyl-CoA. (S)-3-Hydroxybutanoyl-CoA + NAD+ <=> Acetoacetyl-CoA + NADH + H+ (R01975, EC 1.1.1.35). Catalysed by 3-hydroxyacyl-CoA dehydrogenase: Hadh; enoyl-CoA hydratase / 3-hydroxyacyl-CoA dehydrogenase / 3,2-trans-enoyl-CoA isomerase: 101954746.
Step 28: Acetoacetyl-CoA <=> Acetyl-CoA. 2 Acetyl-CoA <=> CoA + Acetoacetyl-CoA (R00238, EC 2.3.1.16, 2.3.1.9). Catalysed by acetyl-CoA C-acetyltransferase: Acat2, Acat1; acetyl-CoA acyltransferase 2: Acaa2; acetyl-CoA acyltransferase: Hadhb; acetyl-CoA acyltransferase 1: 101972042, 101973579.

[Further reactions]
* Hexadecanoic acid <=> Palmitoyl-CoA. ATP + Hexadecanoic acid + CoA <=> AMP + Palmitoyl-CoA + Diphosphate (R01280, EC 6.2.1.3). Catalysed by long-chain-fatty-acid---CoA ligase: Acsl4 (101958941), Acsl5 (101964523), Acsl1 (101974210), Acsl6 (101977126), Acsl3 (101978695); long-chain-fatty-acid---CoA ligase: 101956870, 101957161, Acsbg1 (101960224).
* L-Palmitoylcarnitine => Palmitoyl-CoA. Palmitoyl-CoA + L-Carnitine <=> CoA + L-Palmitoylcarnitine (R01923, EC 2.3.1.21). Catalysed by carnitine O-palmitoyltransferase 1, liver isoform: Cpt1a (101963835); carnitine O-palmitoyltransferase 2: Cpt2 (101964466); carnitine O-palmitoyltransferase 1, muscle isoform: Cpt1b (101975531); carnitine O-palmitoyltransferase 1, brain isoform: Cpt1c (101963645).
* Glutaryl-CoA => Crotonoyl-CoA. Glutaryl-CoA + FAD <=> FADH2 + Crotonoyl-CoA + CO2 (R02487, EC 1.3.8.6). Catalysed by glutaryl-CoA dehydrogenase: Gcdh (101961371).
* cis,cis-3,6-Dodecadienoyl-CoA <=> trans,cis-Lauro-2,6-dienoyl-CoA (R04756, EC 5.3.3.8). Catalysed by enoyl-CoA hydratase / 3-hydroxyacyl-CoA dehydrogenase / 3,2-trans-enoyl-CoA isomerase: 101954746; Delta3-Delta2-enoyl-CoA isomerase: Eci1 (101964495); Delta3-Delta2-enoyl-CoA isomerase: Eci2 (101959819).
* Primary alcohol <=> Aldehyde. Primary alcohol + NAD+ <=> Aldehyde + NADH + H+ (R00623, EC 1.1.1.1). Catalysed by S-(hydroxymethyl)glutathione dehydrogenase / alcohol dehydrogenase: 101977100; alcohol dehydrogenase 1/7: Adh7 (101976262), 101976546; alcohol dehydrogenase 4: 101969767.
* Aldehyde <=> Fatty acid. Aldehyde + NAD+ + H2O <=> Fatty acid + NADH + H+ (R00631, EC 1.2.1.3). Catalysed by aldehyde dehydrogenase (NAD+): Aldh16a1 (101958611), Aldh1b1 (101967100), Aldh3a2 (101967645), Aldh2 (101968053); aldehyde dehydrogenase family 9 member A1: Aldh9a1 (101956916); aldehyde dehydrogenase family 7 member A1: Aldh7a1 (101965063).
* Fatty acid => omega-Hydroxy fatty acid. Fatty acid + Oxygen + [Reduced NADPH---hemoprotein reductase] <=> omega-Hydroxy fatty acid + [Oxidized NADPH---hemoprotein reductase] + H2O (R01348, EC 1.14.14.80). Catalysed by long-chain fatty acid omega-monooxygenase: Cyp2u1 (101973126); long-chain fatty acid omega-monooxygenase: 101955536, 101977410, 101977879.

[Compounds on the reference map, across all species]
CoA; Acetyl-CoA; Aldehyde; Butanoyl-CoA; Palmitoyl-CoA; Fatty acid; Primary alcohol; Acyl-carrier protein; Hexadecanoic acid; Acetoacetyl-CoA; Reduced rubredoxin; Oxidized rubredoxin; Glutarate; Hexadecanal; Glutaryl-CoA; Long-chain fatty acid; 1-Hexadecanol; Crotonoyl-CoA; (S)-3-Hydroxybutanoyl-CoA; Alkane; Lauroyl-CoA; Octanoyl-CoA; Tetradecanoyl-CoA; L-Palmitoylcarnitine; 2-trans-Dodecenoyl-CoA; omega-Hydroxy fatty acid; (R)-3-Hydroxybutanoyl-CoA; alpha-Hydroxy fatty acid; (S)-3-Hydroxyhexadecanoyl-CoA; 3-Oxopalmitoyl-CoA; (S)-3-Hydroxytetradecanoyl-CoA; 3-Oxotetradecanoyl-CoA; (S)-3-Hydroxydodecanoyl-CoA; 3-Oxododecanoyl-CoA; (S)-Hydroxydecanoyl-CoA; 3-Oxodecanoyl-CoA; (S)-3-Hydroxyoctanoyl-CoA; 3-Oxooctanoyl-CoA; (S)-Hydroxyhexanoyl-CoA; 3-Oxohexanoyl-CoA; Hexanoyl-CoA; trans-Hex-2-enoyl-CoA; trans-Hexadec-2-enoyl-CoA; trans-Tetradec-2-enoyl-CoA; Decanoyl-CoA; trans-Dec-2-enoyl-CoA; trans-Oct-2-enoyl-CoA; trans,cis-Lauro-2,6-dienoyl-CoA; cis,cis-3,6-Dodecadienoyl-CoA; Long-chain acyl-[acyl-carrier protein]

[Modules complete in this genome]
* beta-Oxidation, acyl-CoA synthesis (M00086)
* beta-Oxidation (M00087)

[Related pathways]
* Citrate cycle (TCA cycle); Fatty acid biosynthesis; Fatty acid elongation; Glycerolipid metabolism; Glyoxylate and dicarboxylate metabolism; Butanoate metabolism
